Organism: Leptospira alstonii serovar Pingchang str. 80-412. Proteins placed by automatic annotation (unreviewed entries).

Sub-pathway: 4-methyl-5-(2-phosphoethyl)-thiazole from 5-(2-hydroxyethyl)-4-methylthiazole
Step 1 of 1: hydroxyethylthiazole kinase (EC 2.7.1.50). Genes: thiM (LEP1GSC193_3738, T0FYH7)
  5-(2-hydroxyethyl)-4-methylthiazole + ATP = 4-methyl-5-(2-phosphooxyethyl)-thiazole + ADP + H(+) [RHEA:24212]

Sub-pathway: thiamine diphosphate from thiamine phosphate
Step 1 of 1: thiamine-phosphate kinase (EC 2.7.4.16). Genes: thiL (LEP1GSC193_2991, T0G636)
  thiamine phosphate + ATP = thiamine diphosphate + ADP [RHEA:15913]

Not placed at a step:
Member: phosphomethylpyrimidine synthase (EC 4.1.99.17). Genes: thiC (LEP1GSC193_2891, T0HD93)
  5-amino-1-(5-phospho-beta-D-ribosyl)imidazole + S-adenosyl-L-methionine = 4-amino-2-methyl-5-(phosphooxymethyl)pyrimidine + CO + 5'-deoxyadenosine + formate + L-methionine + 3 H(+) [RHEA:24840]

Pathway: thiamine diphosphate biosynthesis (cofactor biosynthesis) in Leptospira alstonii serovar Pingchang str. 80-412.
